Organism: Arachis duranensis
Source: PlantRegMap
Method: promoter scan with the factor's binding motif, no further support

Genes with the motif in their promoter (492):
Aradu.00IK1, Aradu.0124J, Aradu.01IYU, Aradu.01PEQ, Aradu.04GA0, Aradu.05LIY, Aradu.08UAJ, Aradu.0D1LJ, Aradu.0D2PX, Aradu.0G2LP, Aradu.0NY83, Aradu.0Q9GS, Aradu.0R03A, Aradu.0S6LE, Aradu.0VM7C, Aradu.0Y06I, Aradu.0Y99B, Aradu.10XKC, Aradu.148XX, Aradu.173GL, Aradu.18XUI, Aradu.1C31F, Aradu.1HN9G, Aradu.1J7X7, Aradu.1LE3M,
Aradu.1LK9I, Aradu.1RN6D, Aradu.1RS71, Aradu.1U8JD, Aradu.1UV8G, Aradu.1XR31, Aradu.1ZH0J, Aradu.22650, Aradu.22UP8, Aradu.28N0X, Aradu.28P5F, Aradu.28WLZ, Aradu.2I32N, Aradu.2IG96, Aradu.2M0W2, Aradu.2MF0J, Aradu.2T2KV, Aradu.2T9CD, Aradu.2V0VG, Aradu.2V4UA, Aradu.2XF2V, Aradu.2Z71Q, Aradu.30T5Z, Aradu.31WFK, Aradu.336K6,
Aradu.39CB1, Aradu.3A52X, Aradu.3D3JJ, Aradu.3H35T, Aradu.3J7LQ, Aradu.3JZ9I, Aradu.3K27J, Aradu.3L6RF, Aradu.3LP61, Aradu.3Q3XZ, Aradu.3T4GH, Aradu.401JR, Aradu.404XL, Aradu.4AU2C, Aradu.4CC43, Aradu.4LQ1J, Aradu.4Q3MP, Aradu.4QD6E, Aradu.4S8PR, Aradu.4UC01, Aradu.4V6Q9, Aradu.4XZ0U, Aradu.51HWI, Aradu.52G5L, Aradu.56KNJ,
Aradu.56N4K, Aradu.581DZ, Aradu.58E40, Aradu.5IY98, Aradu.5KK7K, Aradu.5T969, Aradu.5VY9W, Aradu.60UK7, Aradu.64PSN, Aradu.64X5L, Aradu.66U2D, Aradu.67HXG, Aradu.68KK7, Aradu.68SXI, Aradu.69ZTL, Aradu.6C2IC, Aradu.6E3VS, Aradu.6EF2H, Aradu.6EX51, Aradu.6P0LY, Aradu.6Q57C, Aradu.6UV16, Aradu.6V7BA, Aradu.6VT28, Aradu.6WC7F,
Aradu.6WP5B, Aradu.71C1P, Aradu.7233H, Aradu.724L3, Aradu.724TL, Aradu.72FIQ, Aradu.72QKL, Aradu.7470I, Aradu.76BI5, Aradu.773M5, Aradu.78PP9, Aradu.79FM0, Aradu.79P2D, Aradu.7AB5W, Aradu.7DE4K, Aradu.7JR4N, Aradu.7KH4Z, Aradu.7KL1P, Aradu.7MS90, Aradu.7QV13, Aradu.7R439, Aradu.7TJ0A, Aradu.7W8KD, Aradu.7Z3SQ, Aradu.81973,
Aradu.84ZBW, Aradu.855EU, Aradu.88GDF, Aradu.8DR0J, Aradu.8I2Q1, Aradu.8JQ1E, Aradu.8L64B, Aradu.8W59U, Aradu.902BX, Aradu.91JGK, Aradu.97LA5, Aradu.97V2G, Aradu.99R40, Aradu.9F0G4, Aradu.9F9JY, Aradu.9L3AL, Aradu.9M0EU, Aradu.9NJ0M, Aradu.9QI22, Aradu.9R9X3, Aradu.9V9BC, Aradu.9W4JC, Aradu.9Z8LC, Aradu.A1H7V, Aradu.A2T6H,
Aradu.A32RI, Aradu.A3EP0, Aradu.A4K6S, Aradu.A4ZHV, Aradu.A8VIJ, Aradu.AE580, Aradu.AEG1X, Aradu.AG91S, Aradu.AK0FD, Aradu.AK4LW, Aradu.AS4J5, Aradu.AT2YE, Aradu.AT5AX, Aradu.AW46C, Aradu.B0REH, Aradu.B151U, Aradu.B1NGL, Aradu.B29XS, Aradu.B356G, Aradu.B4APR, Aradu.B4HJ4, Aradu.B5WG1, Aradu.B6T0L, Aradu.B8F0I, Aradu.B8GCY,
Aradu.B9QD5, Aradu.BC4NW, Aradu.BC6IG, Aradu.BJH2V, Aradu.BS04E, Aradu.BW6GQ, Aradu.BZ9FA, Aradu.C1NT8, Aradu.C1QBJ, Aradu.C3RV0, Aradu.C51SS, Aradu.C5BHP, Aradu.C5V4B, Aradu.C7MSM, Aradu.C8WPL, Aradu.C9RZ4, Aradu.CK0W6, Aradu.CKU4P, Aradu.CPP65, Aradu.CPQ8M, Aradu.CX22A, Aradu.CXF8V, Aradu.D039U, Aradu.D12RA, Aradu.D1EKD,
Aradu.D1MWR, Aradu.D1T1G, Aradu.D20ES, Aradu.D2ZN6, Aradu.D4CJV, Aradu.D5FQ5, Aradu.D8WXX, Aradu.D98LI, Aradu.DBT2P, Aradu.DC55P, Aradu.DC8XI, Aradu.DEG6A, Aradu.DJE7L, Aradu.DL0II, Aradu.DV5XC, Aradu.DW557, Aradu.E41UY, Aradu.E4IE7, Aradu.E95Y0, Aradu.E9XPD, Aradu.ECG1N, Aradu.ED00L, Aradu.EE3Z4, Aradu.EGS0W, Aradu.EHA06,
Aradu.EL623, Aradu.EN9HR, Aradu.EQ6UY, Aradu.ERN5M, Aradu.ES1P4, Aradu.ETZ8K, Aradu.EY0QV, Aradu.FC4MN, Aradu.FC7FL, Aradu.FH0S1, Aradu.FIA6S, Aradu.FIS15, Aradu.FL5LP, Aradu.FM34Z, Aradu.FNZ6D, Aradu.FUM6Z, Aradu.FWZ0U, Aradu.G0NBN, Aradu.G1F7C, Aradu.G1XUY, Aradu.G2KXQ, Aradu.G2RZC, Aradu.G2TI9, Aradu.G395P, Aradu.G4T9X,
Aradu.GAX6N, Aradu.GBC5N, Aradu.GGF41, Aradu.GI6UB, Aradu.GLM5E, Aradu.GQ3RE, Aradu.GU78I, Aradu.GVE3Y, Aradu.GX4Q5, Aradu.H19LX, Aradu.H1H36, Aradu.H3UGS, Aradu.H7KMA, Aradu.H8ZFN, Aradu.HBT8X, Aradu.HCP4Z, Aradu.HHL1H, Aradu.HK9XD, Aradu.HR1AD, Aradu.HX36X, Aradu.HX9PW, Aradu.HXT0H, Aradu.HYU7D, Aradu.I0MJX, Aradu.I38SX,
Aradu.I3NDS, Aradu.I44PB, Aradu.I4TMG, Aradu.I6WW3, Aradu.I8NTZ, Aradu.IAH49, Aradu.ICY54, Aradu.IDZ6J, Aradu.IE5XP, Aradu.IJ8FU, Aradu.IU34N, Aradu.IU6YN, Aradu.J0FTC, Aradu.J0KP3, Aradu.J2IBJ, Aradu.J36CM, Aradu.J63EJ, Aradu.J6F5H, Aradu.J9ALL, Aradu.JB8YB, Aradu.JDT1U, Aradu.JE7RC, Aradu.JF1HA, Aradu.JY4XB, Aradu.K5IJF,
Aradu.KA7KF, Aradu.KEY3H, Aradu.KFR9Z, Aradu.KT4ZM, Aradu.KT6I1, Aradu.KV1U9, Aradu.KY1WJ, Aradu.L0G5R, Aradu.L1W6L, Aradu.L3K73, Aradu.L4EGT, Aradu.L80D4, Aradu.LBD98, Aradu.LG0Z0, Aradu.LKT5N, Aradu.LQT7X, Aradu.LSL3G, Aradu.M18SC, Aradu.M1U5G, Aradu.M4Q36, Aradu.M5WCG, Aradu.M7KAA, Aradu.MB004, Aradu.MCD22, Aradu.MH3IV,
Aradu.MQ2DW, Aradu.MU3NS, Aradu.MVM9Y, Aradu.N1HDN, Aradu.N3RF1, Aradu.N4XZT, Aradu.N549Z, Aradu.N57TR, Aradu.N6JBQ, Aradu.N6SDT, Aradu.N7FJP, Aradu.N7KBZ, Aradu.N8XWL, Aradu.NDY9V, Aradu.NG4LQ, Aradu.NKW3P, Aradu.NND87, Aradu.NP2NU, Aradu.NP2P2, Aradu.NS05P, Aradu.P1SIS, Aradu.P21CX, Aradu.P3C6F, Aradu.P49UA, Aradu.P6666,
Aradu.P9TWB, Aradu.PC96B, Aradu.PD1KI, Aradu.PDT3I, Aradu.PE57P, Aradu.PLD9H, Aradu.PTM3T, Aradu.PV43B, Aradu.PV9V4, Aradu.Q8T5G, Aradu.QD8G9, Aradu.QFD13, Aradu.QK4SE, Aradu.QKY9N, Aradu.QLC73, Aradu.QM05Z, Aradu.QX7IX, Aradu.R03U9, Aradu.R2K02, Aradu.R2NVX, Aradu.R57KJ, Aradu.R7LNQ, Aradu.R7X7U, Aradu.R9QAM, Aradu.R9ZWQ,
Aradu.RAR5J, Aradu.RB5WH, Aradu.RE7P8, Aradu.RF5XH, Aradu.RIY2G, Aradu.RLX6T, Aradu.RYY5P, Aradu.S5XS2, Aradu.S8QFF, Aradu.S9KCX, Aradu.SA2KN, Aradu.SIK9X, Aradu.SK7RE, Aradu.SPV18, Aradu.SR1SP, Aradu.T0VL1, Aradu.T2E7Y, Aradu.T7Z5L, Aradu.T9MDP, Aradu.TA4YU, Aradu.TF9W7, Aradu.TP0J7, Aradu.TP6ZL, Aradu.TUR0Y, Aradu.TW5JZ,
Aradu.TZ0YG, Aradu.U1XFT, Aradu.U28DN, Aradu.U56IQ, Aradu.U60R0, Aradu.UC0G4, Aradu.UGB2T, Aradu.UMR7Y, Aradu.UP9EQ, Aradu.UTR4M, Aradu.V36WV, Aradu.V6A3M, Aradu.V6G1P, Aradu.V6ZMF, Aradu.V8A68, Aradu.V9VCU, Aradu.VC6QR, Aradu.VD5IM, Aradu.VGH4E, Aradu.VHC7M, Aradu.VKF10, Aradu.VLR60, Aradu.VSQ1I, Aradu.VX30A, Aradu.VXS15,
Aradu.W3IEP, Aradu.W5GQC, Aradu.W7NC3, Aradu.W7WN6, Aradu.WFH0K, Aradu.WGD8V, Aradu.WI4BX, Aradu.WIT7H, Aradu.WP1TU, Aradu.WR6I4, Aradu.WRA79, Aradu.WRQ70, Aradu.WX9M5, Aradu.WZG82, Aradu.X0ZKN, Aradu.X30C3, Aradu.X3DNJ, Aradu.X4R7M, Aradu.X9JT0, Aradu.X9YRF, Aradu.XBR45, Aradu.XD13B, Aradu.XD2IU, Aradu.XE90R, Aradu.XJ6TW,
Aradu.XLL4A, Aradu.XN3IU, Aradu.XNC7S, Aradu.XVQ8N, Aradu.XW987, Aradu.XXC84, Aradu.Y48ZX, Aradu.Y4ACF, Aradu.Y6NXB, Aradu.Y8B4I, Aradu.Y8M5C, Aradu.YE35L, Aradu.YG1G4, Aradu.YJ0J8, Aradu.YLB96, Aradu.YZ74J, Aradu.Z03WD, Aradu.Z0VJD, Aradu.Z19MI, Aradu.Z41UQ, Aradu.Z4K97, Aradu.Z57DK, Aradu.Z7FZQ, Aradu.ZAK9S, Aradu.ZC7YH,
Aradu.ZD40P, Aradu.ZD618, Aradu.ZFB7W, Aradu.ZGA5I, Aradu.ZHP56, Aradu.ZL3P6, Aradu.ZL960, Aradu.ZMZ1U, Aradu.ZNZ32, Aradu.ZP3B3, Aradu.ZSH04, Aradu.ZSI1P, Aradu.ZTY0U, Aradu.ZV06G, Aradu.ZV9C0, Aradu.ZVN9N, Aradu.ZYM24

Regulon: Aradu.F48KW targets
